Organism: Digitaria exilis
Source: MapMan bin assignment (PLAZA 5.0)

Genes assigned to this bin (2):
- Dexi2A01G0019360
- Dexi2B01G0018150

MapMan bin: Protein translocation > nucleus > nucleocytoplasmic transport > nuclear pore complex (NPC) > central subcomplex > nucleoporin (NUP58)
Identifier: 23.5.1.1.6.3
Parent bin: Protein translocation > nucleus > nucleocytoplasmic transport > nuclear pore complex (NPC) > central subcomplex
